Organism: Halomonas binhaiensis. Proteins placed by automatic annotation (unreviewed entries).

Sub-pathway: 3,4-dihydroxybenzoate from 3-dehydroquinate
Step 2 of 2: 3-dehydroshikimate dehydratase (EC 4.2.1.118). Genes: E4T21_16375 (A0A5C1NNW8)
  3-dehydroshikimate = 3,4-dihydroxybenzoate + H2O [RHEA:24848]

Pathway: 3,4-dihydroxybenzoate biosynthesis (aromatic compound metabolism) in Halomonas binhaiensis.
